Adenosylcobalamin biosynthesis in Vibrio caribbeanicus ATCC BAA-2122

Class: Cofactor biosynthesis. Proteins placed by automatic annotation (unreviewed entries).

Sub-pathway: adenosylcobalamin from cob(II)yrinate a,c-diamide
Step 2 of 7: corrinoid adenosyltransferase (EC 2.5.1.17). Genes: VIBC2010_03772 (E3BL96)
  2 cob(II)alamin + reduced [electron-transfer flavoprotein] + 2 ATP = 2 adenosylcob(III)alamin + 2 triphosphate + oxidized [electron-transfer flavoprotein] + 3 H(+) [RHEA:28671]
  2 cob(II)yrinate a,c diamide + reduced [electron-transfer flavoprotein] + 2 ATP = 2 adenosylcob(III)yrinate a,c-diamide + 2 triphosphate + oxidized [electron-transfer flavoprotein] + 3 H(+) [RHEA:11528]

Not placed at a step:
Other members. Genes: VIBC2010_13675 (E3BQ84)
